Histidine metabolism - Franconibacter pulveris
KEGG pathway fpul00340
Organism: Franconibacter pulveris (Prokaryotes > Bacteria > Enterobacteria > Franconibacter)
Projected from a reference pathway through KEGG orthologs, so not all of it need apply to this organism.
Class: Metabolism > Amino acid metabolism

## Histidine biosynthesis, PRPP => histidine (module M00026, complete in this genome)
1) 5-Phospho-alpha-D-ribose 1-diphosphate <=> 1-(5-Phospho-D-ribosyl)-ATP. 1-(5-Phospho-D-ribosyl)-ATP + Diphosphate <=> ATP + 5-Phospho-alpha-D-ribose 1-diphosphate (R01071, EC 2.4.2.17). Catalysed by ATP phosphoribosyltransferase: hisG (ACBV55_14975).
2) 1-(5-Phospho-D-ribosyl)-ATP => Phosphoribosyl-AMP. 1-(5-Phospho-D-ribosyl)-ATP + H2O <=> Phosphoribosyl-AMP + Diphosphate (R04035, EC 3.6.1.31). Catalysed by phosphoribosyl-AMP cyclohydrolase / phosphoribosyl-ATP pyrophosphohydrolase: hisIE (ACBV55_15010).
3) Phosphoribosyl-AMP => 5-(5-Phospho-D-ribosylaminoformimino)-1-(5-phosphoribosyl)-imidazole-4-carboxamide. Phosphoribosyl-AMP + H2O <=> 5-(5-Phospho-D-ribosylaminoformimino)-1-(5-phosphoribosyl)-imidazole-4-carboxamide (R04037, EC 3.5.4.19). Catalysed by phosphoribosyl-AMP cyclohydrolase / phosphoribosyl-ATP pyrophosphohydrolase: hisIE.
4) 5-(5-Phospho-D-ribosylaminoformimino)-1-(5-phosphoribosyl)-imidazole-4-carboxamide <=> N-(5'-Phospho-D-1'-ribulosylformimino)-5-amino-1-(5''-phospho-D-ribosyl)-4-imidazolecarboxamide (R04640, EC 5.3.1.16). Catalysed by phosphoribosylformimino-5-aminoimidazole carboxamide ribotide isomerase: hisA (ACBV55_15000).
5) N-(5'-Phospho-D-1'-ribulosylformimino)-5-amino-1-(5''-phospho-D-ribosyl)-4-imidazolecarboxamide => D-erythro-1-(Imidazol-4-yl)glycerol 3-phosphate. N-(5'-Phospho-D-1'-ribulosylformimino)-5-amino-1-(5''-phospho-D-ribosyl)-4-imidazolecarboxamide + L-Glutamine <=> D-erythro-1-(Imidazol-4-yl)glycerol 3-phosphate + 1-(5'-Phosphoribosyl)-5-amino-4-imidazolecarboxamide + L-Glutamate (R04558, EC 4.3.2.10). Catalysed by imidazole glycerol-phosphate synthase subunit HisF: hisF (ACBV55_15005); imidazole glycerol-phosphate synthase subunit HisH: hisH (ACBV55_14995).
6) D-erythro-1-(Imidazol-4-yl)glycerol 3-phosphate => 3-(Imidazol-4-yl)-2-oxopropyl phosphate. D-erythro-1-(Imidazol-4-yl)glycerol 3-phosphate <=> 3-(Imidazol-4-yl)-2-oxopropyl phosphate + H2O (R03457, EC 4.2.1.19). Catalysed by imidazoleglycerol-phosphate dehydratase / histidinol-phosphatase: hisB (ACBV55_14990).
7) 3-(Imidazol-4-yl)-2-oxopropyl phosphate <=> L-Histidinol phosphate. L-Histidinol phosphate + 2-Oxoglutarate <=> 3-(Imidazol-4-yl)-2-oxopropyl phosphate + L-Glutamate (R03243, EC 2.6.1.9). Catalysed by histidinol-phosphate aminotransferase: hisC (ACBV55_14985).
8) L-Histidinol phosphate => L-Histidinol. L-Histidinol phosphate + H2O <=> L-Histidinol + Orthophosphate (R03013, EC 3.1.3.15). Catalysed by imidazoleglycerol-phosphate dehydratase / histidinol-phosphatase: hisB.
9) L-Histidinol => L-Histidinal. L-Histidinol + NAD+ <=> L-Histidinal + NADH + H+ (R03012, EC 1.1.1.23). Catalysed by histidinol dehydrogenase: hisD (ACBV55_14980).
10) L-Histidinal => L-Histidine. L-Histidinal + H2O + NAD+ <=> L-Histidine + NADH + H+ (R01163, EC 1.1.1.23). Catalysed by histidinol dehydrogenase: hisD.

## Further reactions
* L-Glutamate + L-Cysteine => gamma-L-Glutamyl-L-cysteine. ATP + L-Glutamate + L-Cysteine <=> ADP + Orthophosphate + gamma-L-Glutamyl-L-cysteine (R00894, EC 6.3.2.2). Catalysed by glutamate---cysteine ligase: gshA (ACBV55_18210).
* Imidazole-4-acetaldehyde => Imidazole-4-acetate. Imidazole-4-acetaldehyde + NAD+ + H2O <=> Imidazole-4-acetate + NADH + H+ (R04065, EC 1.2.1.3). Catalysed by aldehyde dehydrogenase (NAD+): ACBV55_01775.

## Modules complete in this genome
* Histidine biosynthesis, PRPP => histidine (M00026)
